Organism: Pararhizobium polonicum. Proteins placed by automatic annotation (unreviewed entries).

Sub-pathway: 7,8-diaminononanoate from 8-amino-7-oxononanoate (SAM route)
Step 1 of 1: adenosylmethionine--8-amino-7-oxononanoate transaminase (EC 2.6.1.62). Genes: bioA (ADU59_02090, A0A1C7P5L0)
  (8S)-8-amino-7-oxononanoate + S-adenosyl-L-methionine = S-adenosyl-4-methylsulfanyl-2-oxobutanoate + (7R,8S)-7,8-diammoniononanoate [RHEA:16861]

Sub-pathway: biotin from 7,8-diaminononanoate
Step 1 of 2: dethiobiotin synthase (EC 6.3.3.3). Genes: bioD (ADU59_02095, A0A1C7PA16)
  (7R,8S)-7,8-diammoniononanoate + CO2 + ATP = (4R,5S)-dethiobiotin + ADP + phosphate + 3 H(+) [RHEA:15805]
  (7R,8S)-8-amino-7-(carboxyamino)nonanoate + ATP = (4R,5S)-dethiobiotin + ADP + phosphate + H(+) [RHEA:63684]
Step 2 of 2: biotin synthase (EC 2.8.1.6). Genes: bioB (ADU59_02105, A0A1C7P6I0)
  (4R,5S)-dethiobiotin + (sulfur carrier)-SH + 2 reduced [2Fe-2S]-[ferredoxin] + 2 S-adenosyl-L-methionine = (sulfur carrier)-H + biotin + 2 5'-deoxyadenosine + 2 L-methionine + 2 oxidized [2Fe-2S]-[ferredoxin] [RHEA:22060]

Not placed at a step:
Member. Genes: bioZ (ADU59_02085, A0A1C7P5M0)
  malonyl-[ACP] + an acyl-CoA + H(+) = a 3-oxoacyl-[ACP] + CO2 + CoA [RHEA:44448]
  glutaryl-CoA + malonyl-[ACP] + H(+) = 3-oxo-6-carboxyhexanoyl-[ACP] + CO2 + CoA [RHEA:67904]

Pathway: biotin biosynthesis (cofactor biosynthesis) in Pararhizobium polonicum.
